One subsystem of Gut microbiome atlas model msp_0662, a genome-scale metabolic model of bacterium OL-1 (metagenomic species pangenome msp_0662): 6 reactions.
The model file names no subsystems; reactions are grouped by the subsystem or pathway that their identifiers have in BiGG, VMH, KEGG or MetaCyc, so a group may be only a fragment of its pathway.

- H2O + LacCer → beta D-Galactose + Glucocerebroside in the cytosol. beta-D-Galactosyl-1,4-beta-D-glucosylceramide galactohydrolase (EC 3.2.1.23), no gene assigned.
- H2O + Glucocerebroside → D-Glucose + Ceramide in the cytosol. D-Glucosyl-N-acylsphingosine glucohydrolase (EC 3.2.1.45), no gene assigned.
- H2O + Dihydroceramide → Carboxylic acid + Sphinganine in the cytosol. N-acylsphingosine amidohydrolase (EC 3.5.1.23), no gene assigned.
- H2O + Ceramide II → Carboxylic acid + Phytosphingosine in the cytosol. Phytoceramide amidohydrolase (EC 3.5.1.23), no gene assigned.
- H2O + LacCer → Galactose + Glucocerebroside in the cytosol. beta-D-Galactosyl-1,4-beta-D-glucosylceramide galactohydrolase (EC 3.2.1.23), no gene assigned.
- H2O + Digalactosylceramide → Galactose + Cerebroside in the cytosol. Digalactosylceramide galactohydrolase (EC 3.2.1.22), no gene assigned.

Subsystem: Sphingolipid metabolism